Organism: Flavobacterium succinicans. Proteins placed by automatic annotation (unreviewed entries).

Sub-pathway: L-alanine and anthranilate from L-kynurenine
Step 1 of 1: kynureninase (EC 3.7.1.3). Genes: kynU (SAMN05444143_10522, A0A1I4VJ34)
  L-kynurenine + H2O = anthranilate + L-alanine + H(+) [RHEA:16813]
  3-hydroxy-L-kynurenine + H2O = 3-hydroxyanthranilate + L-alanine + H(+) [RHEA:25143]
Step 1 of 1: kynureninase (EC 3.7.1.3). Genes: kynU (FLB_03120, A0A199XVL4)
  3-hydroxy-L-kynurenine + H2O = 3-hydroxyanthranilate + L-alanine + H(+) [RHEA:25143]
  L-kynurenine + H2O = anthranilate + L-alanine + H(+) [RHEA:16813]

Pathway: L-kynurenine degradation (amino-acid degradation) in Flavobacterium succinicans.
